Organism: Komagataeibacter melaceti. Proteins placed by automatic annotation (unreviewed entries).

Sub-pathway: phosphatidate from CDP-diacylglycerol
Step 1 of 1: CDP-diacylglycerol diphosphatase (EC 3.6.1.26). Genes: DY926_13320 (A0A371YXS9)
  a CDP-1,2-diacyl-sn-glycerol + H2O = a 1,2-diacyl-sn-glycero-3-phosphate + CMP + 2 H(+) [RHEA:15221]

Pathway: CDP-diacylglycerol degradation (phospholipid metabolism) in Komagataeibacter melaceti.
